Organism: Catalinimonas niigatensis NBRC 109829, genome GCF_030506285.1 (Bacteroidota); 8 of 12 orthologous groups of one pathway present.

- AtpA, FoF1-type ATP synthase, alpha subunit (COG0056; EC 7.1.2.2): PZB72_RS10720 (WP_302256086.1, 526 aa)
  ATP + H2O + 4 H(+)(in) = ADP + phosphate + 5 H(+)(out)
- AtpD, FoF1-type ATP synthase, beta subunit (COG0055; EC 7.1.2.2): PZB72_RS17225 (WP_302249347.1, 501 aa)
  ATP + H2O + 4 H(+)(in) = ADP + phosphate + 5 H(+)(out)
- AtpG, FoF1-type ATP synthase, gamma subunit (COG0224; EC 7.1.2.2): PZB72_RS10725 (WP_302256088.1, 294 aa)
  ATP + H2O + 4 H(+)(in) = ADP + phosphate + 5 H(+)(out)
- AtpH, FoF1-type ATP synthase, delta subunit (COG0712; EC 7.1.2.2): PZB72_RS10715 (WP_302256084.1, 185 aa)
  ATP + H2O + 4 H(+)(in) = ADP + phosphate + 5 H(+)(out)
- AtpC, FoF1-type ATP synthase, epsilon subunit (COG0355; EC 7.1.2.2): PZB72_RS17230 (WP_302249348.1, 80 aa)
  ATP + H2O + 4 H(+)(in) = ADP + phosphate + 5 H(+)(out)
- AtpB, FoF1-type ATP synthase, membrane subunit a (COG0356; EC 7.1.2.2): PZB72_RS10700 (WP_302256079.1, 370 aa)
  ATP + H2O + 4 H(+)(in) = ADP + phosphate + 5 H(+)(out)
- AtpF, FoF1-type ATP synthase, membrane subunit b or b' (COG0711; EC 7.1.2.2): PZB72_RS10710 (WP_302256083.1, 164 aa)
  ATP + H2O + 4 H(+)(in) = ADP + phosphate + 5 H(+)(out)
- AtpE, FoF1-type ATP synthase, membrane subunit c/Archaeal/vacuolar-type H+-ATPase, subunit K (COG0636; EC 7.1.2.2): PZB72_RS10705 (WP_302256081.1, 86 aa)
  ATP + H2O + 4 H(+)(in) = ADP + phosphate + 5 H(+)(out)
Not found in this genome: AtpI (COG3312), AtpZ (COG5336), Atp1 (COG5756), AtpR (COG5757)

Pathway or system: FoF1-type ATP synthase.
